Glutathione metabolism - Psychrobacillus glaciei
KEGG pathway psyo00480
Organism: Psychrobacillus glaciei (Prokaryotes > Bacteria > Bacilli > Psychrobacillus)
The steps and any description are KEGG's general ones. This genome's genes are matched to them by orthology.
Class: Metabolism > Metabolism of other amino acids

[Reactions]
* 5-Oxoproline => L-Glutamate. ATP + 5-Oxoproline + 2 H2O <=> ADP + Orthophosphate + L-Glutamate (R00251, EC 3.5.2.9). Catalysed by 5-oxoprolinase (ATP-hydrolysing) subunit A: PB01_04565.
* Glutathione => Glutathione disulfide. Hydrogen peroxide + 2 Glutathione <=> Glutathione disulfide + 2 H2O (R00274, EC 1.11.1.9). Catalysed by glutathione peroxidase: PB01_00055.
* Glutathione => Cys-Gly + L-Glutamate. Glutathione + H2O <=> Cys-Gly + L-Glutamate (R00494, EC 3.4.19.13). Catalysed by gamma-glutamyltranspeptidase / glutathione hydrolase: PB01_19510.
* Cys-Gly => Glycine + L-Cysteine. Cys-Gly + H2O <=> L-Cysteine + Glycine (R00899, EC 3.4.11.1). Catalysed by leucyl aminopeptidase: PB01_13820.
* Glutathione + L-Amino acid => (5-L-Glutamyl)-L-amino acid + Cys-Gly. Glutathione + L-Amino acid <=> Cys-Gly + (5-L-Glutamyl)-L-amino acid (R01262, EC 2.3.2.2). Catalysed by gamma-glutamyltranspeptidase / glutathione hydrolase: PB01_19510.
* R-S-Glutathione => R-S-Cysteinylglycine + L-Glutamate. R-S-Glutathione + H2O <=> R-S-Cysteinylglycine + L-Glutamate (R03916, EC 2.3.2.2). Catalysed by gamma-glutamyltranspeptidase / glutathione hydrolase: PB01_19510.
* R-S-Cysteinylglycine => S-Substituted L-cysteine + Glycine. R-S-Cysteinylglycine + H2O <=> S-Substituted L-cysteine + Glycine (R04951, EC 3.4.11.1). Catalysed by leucyl aminopeptidase: PB01_13820.
* NADP+ => NADPH. Isocitrate + NADP+ <=> 2-Oxoglutarate + CO2 + NADPH + H+ (R00267, EC 1.1.1.42). Catalysed by isocitrate dehydrogenase: PB01_13025.
* Putrescine => Spermidine. S-Adenosylmethioninamine + Putrescine <=> 5'-Methylthioadenosine + Spermidine (R01920, EC 2.5.1.16). Catalysed by spermidine synthase: speE (PB01_03155).
* Cadaverine => Aminopropylcadaverine. S-Adenosylmethioninamine + Cadaverine <=> 5'-Methylthioadenosine + Aminopropylcadaverine (R08359, EC 2.5.1.16). Catalysed by spermidine synthase: speE.
